GMP biosynthesis in Pseudaminobacter soli (ex Li et al. 2025)

Class: Purine metabolism. Proteins placed by automatic annotation (unreviewed entries).

Sub-pathway: GMP from XMP (L-Gln route)
Step 1 of 1: GMP synthase (glutamine-hydrolyzing) (EC 6.3.5.2). Genes: guaA (C7I85_10920, A0A2P7SGS9)
  XMP + L-glutamine + ATP + H2O = GMP + L-glutamate + AMP + diphosphate + 2 H(+) [RHEA:11680]
